A KEGG organism pathway
Organism: Croceibacter atlanticus (Prokaryotes > Bacteria > Bacteroidota > Croceibacter)
Genes are placed on KEGG's reference pathway by orthology. The organism may not use every step.

Reaction sequence 1:
Step 1: L-Tryptophan => L-Formylkynurenine. L-Tryptophan + Oxygen <=> L-Formylkynurenine (R00678, EC 1.13.11.11). Catalysed by tryptophan 2,3-dioxygenase: CA2559_02610.
Step 2: L-Formylkynurenine => L-Kynurenine. L-Formylkynurenine + H2O <=> Formate + L-Kynurenine (R01959, EC 3.5.1.9). Catalysed by arylformamidase: CA2559_11953.
Step 3: L-Kynurenine => 3-Hydroxy-L-kynurenine. L-Kynurenine + Oxygen + NADPH + H+ <=> 3-Hydroxy-L-kynurenine + NADP+ + H2O (R01960, EC 1.14.13.9). Catalysed by kynurenine 3-monooxygenase: CA2559_07400.
Step 4: 3-Hydroxy-L-kynurenine => 3-Hydroxyanthranilate. 3-Hydroxy-L-kynurenine + H2O <=> 3-Hydroxyanthranilate + L-Alanine (R02668, EC 3.7.1.3). Catalysed by kynureninase: CA2559_07761.
Step 5: 3-Hydroxyanthranilate => 2-Amino-3-carboxymuconate semialdehyde. 3-Hydroxyanthranilate + Oxygen <=> 2-Amino-3-carboxymuconate semialdehyde (R02665, EC 1.13.11.6). Catalysed by 3-hydroxyanthranilate 3,4-dioxygenase: CA2559_02445.
Step 6: 2-Amino-3-carboxymuconate semialdehyde => 2-Aminomuconate semialdehyde. 2-Amino-3-carboxymuconate semialdehyde <=> 2-Aminomuconate semialdehyde + CO2 (R04323, EC 4.1.1.45). Catalysed by aminocarboxymuconate-semialdehyde decarboxylase: CA2559_07440.
Step 7: 2-Aminomuconate semialdehyde => 2-Aminomuconate. 2-Aminomuconate semialdehyde + NAD+ + H2O <=> 2-Aminomuconate + H+ + NADH (R03889, EC 1.2.1.32). Catalysed by aminomuconate-semialdehyde/2-hydroxymuconate-6-semialdehyde dehydrogenase: CA2559_07430.

Further reactions:
- 5-Hydroxy-L-tryptophan => Serotonin. 5-Hydroxy-L-tryptophan <=> Serotonin + CO2 (R02701, EC 4.1.1.28). Catalysed by aromatic-L-amino-acid/L-tryptophan decarboxylase: CA2559_04970.
- L-Tryptophan => Tryptamine. L-Tryptophan <=> Tryptamine + CO2 (R00685, EC 4.1.1.105, 4.1.1.28). Catalysed by aromatic-L-amino-acid/L-tryptophan decarboxylase: CA2559_04970.
- 3-Hydroxyanthranilate => Cinnavalininate. 2 3-Hydroxyanthranilate + 4 Oxygen <=> Cinnavalininate + 2 Superoxide + 2 Hydrogen peroxide + 2 H+ (R02670, EC 1.11.1.21, 1.11.1.6). Catalysed by catalase: CA2559_11433; catalase-peroxidase: CA2559_10808.
- Indole-3-acetaldehyde => Indole-3-acetate. Indole-3-acetaldehyde + NAD+ + H2O <=> Indole-3-acetate + NADH + H+ (R02678, EC 1.2.1.3). Catalysed by aldehyde dehydrogenase (NAD+): CA2559_08936.
- (Indol-3-yl)acetamide => Indole-3-acetate. (Indol-3-yl)acetamide + H2O <=> Indole-3-acetate + Ammonia (R03096, EC 3.5.1.4). Catalysed by amidase: CA2559_05965.
- 3-Indoleacetonitrile => Indole-3-acetate. 3-Indoleacetonitrile + 2 H2O <=> Indole-3-acetate + Ammonia (R03093, EC 3.5.5.1). Catalysed by nitrilase: CA2559_04585.
- L-Formylkynurenine => Formylanthranilate. L-Formylkynurenine + H2O <=> Formylanthranilate + L-Alanine (R03936, EC 3.7.1.3). Catalysed by kynureninase: CA2559_07761.
- L-Kynurenine => Anthranilate. L-Kynurenine + H2O <=> Anthranilate + L-Alanine (R00987, EC 3.7.1.3). Catalysed by kynureninase: CA2559_07761.
- 2-Oxoadipate => Glutaryl-CoA. 2-Oxoadipate + CoA + NAD+ <=> Glutaryl-CoA + CO2 + NADH + H+ (R01933, EC 1.2.1.-). Catalysed by dihydrolipoyl dehydrogenase: CA2559_06220, CA2559_12463; 2-oxoglutarate dehydrogenase E2 component (dihydrolipoamide succinyltransferase): CA2559_02005, CA2559_05240, CA2559_07590.
- Glutaryl-CoA => Crotonoyl-CoA. Glutaryl-CoA + Electron-transferring flavoprotein <=> Crotonoyl-CoA + Reduced electron-transferring flavoprotein + CO2 (R02488, EC 1.3.8.6). Catalysed by glutaryl-CoA dehydrogenase: CA2559_01490, CA2559_04655.
- Acetoacetyl-CoA => Acetyl-CoA. 2 Acetyl-CoA <=> CoA + Acetoacetyl-CoA (R00238, EC 2.3.1.9). Catalysed by acetyl-CoA C-acetyltransferase: CA2559_11853.
- 2-Aminomuconate => gamma-Oxalocrotonate. 2-Aminomuconate + H2O <=> gamma-Oxalocrotonate + Ammonia (R03887, EC 3.5.99.5). Catalysed by 2-aminomuconate deaminase: CA2559_07405.
- 5-Hydroxykynurenine => 5-Hydroxykynurenamine. 5-Hydroxykynurenamine + CO2 <=> 5-Hydroxykynurenine (R04909, EC 4.1.1.28). Catalysed by aromatic-L-amino-acid/L-tryptophan decarboxylase: CA2559_04970.
- 5-Hydroxyindoleacetaldehyde => 5-Hydroxyindoleacetate. 5-Hydroxyindoleacetaldehyde + NAD+ + H2O <=> 5-Hydroxyindoleacetate + H+ + NADH (R04903, EC 1.2.1.3). Catalysed by aldehyde dehydrogenase (NAD+): CA2559_08936.

This pathway is Tryptophan metabolism - Croceibacter atlanticus.
KEGG pathway cat00380
Class: Metabolism > Amino acid metabolism

Modules complete in this genome:
- Tryptophan metabolism, tryptophan => kynurenine => 2-aminomuconate (M00038)
- NAD biosynthesis, tryptophan => quinolinate => NAD (M00912)
